MapMan bin: RNA processing > RNA 5'-end capping > CBP80-CBP20 mRNA Cap-Binding complex (CBC) > component CBP20
Species: Eragrostis curvula
Database: MapMan bin assignment (PLAZA 5.0)
Identifier: 16.1.3.2
Parent bin: RNA processing > RNA 5'-end capping > CBP80-CBP20 mRNA Cap-Binding complex (CBC)

Genes assigned to this bin (2):
- EJB05_20864
- EJB05_20878
